Pathway: Xylene degradation - Orrella marina
KEGG pathway boz00622
Organism: Orrella marina (Prokaryotes > Bacteria > Betaproteobacteria > Orrella)
The steps and any description are KEGG's general ones. This genome's genes are matched to them by orthology.
Class: Metabolism > Xenobiotics biodegradation and metabolism

[Reactions]
* 2-Hydroxy-2,4-pentadienoate => 4-Hydroxy-2-oxopentanoate. 2-Hydroxy-2,4-pentadienoate + H2O <=> 4-Hydroxy-2-oxopentanoate (R02601, EC 4.2.1.80). Catalysed by 2-keto-4-pentenoate hydratase: DBV39_02955, DBV39_06405.
* 2-Hydroxy-5-methyl-cis,cis-muconate <=> 2-Oxo-5-methyl-cis-muconate (R05389, EC 5.3.2.6). Catalysed by 4-oxalocrotonate tautomerase: DBV39_12015.
